Amino acid metabolism > aspartate group amino acid biosynthesis > aspartate-derived amino acids > methionine > salvage pathway > methylthioribose-1-phosphate isomerase (MTI)
Zea mays, MapMan bin assignment (MapMan store resource 537)

Identifier: 4.2.2.6.4.3
Parent bin: Amino acid metabolism > aspartate group amino acid biosynthesis > aspartate-derived amino acids > methionine > salvage pathway

Genes assigned to this bin (1):
- IDI2 (Methylthioribose-1-phosphate isomerase)
